FCRL4: predicted functional interactions
Reactome functional interaction network. Organism: Homo sapiens.

- FCRL4 has a predicted functional interaction (classifier score) with CD300LD (0.94), FCAMR (0.89), FCRL1 (0.88), FCRL5 (0.91), LAIR1 (0.93), VSTM1 (0.89).